Organism: Flavobacterium rivuli WB 3.3-2 = DSM 21788. Proteins placed by automatic annotation (unreviewed entries).

Member: D-alanine--D-alanine ligase (EC 6.3.2.4). Genes: ddl (Q765_01060, A0A0A2M794)
  2 D-alanine + ATP = D-alanyl-D-alanine + ADP + phosphate + H(+) [RHEA:11224]
Member: UDP-N-acetylmuramate dehydrogenase (EC 1.3.1.98). Genes: murB (Q765_04015, A0A0A2M6E5)
  UDP-N-acetyl-alpha-D-muramate + NADP(+) = UDP-N-acetyl-3-O-(1-carboxyvinyl)-alpha-D-glucosamine + NADPH + H(+) [RHEA:12248]
Member: UDP-N-acetylmuramoyl-L-alanine--D-glutamate ligase (EC 6.3.2.9). Genes: murD (Q765_10940, A0A0A2MDK7)
  UDP-N-acetyl-alpha-D-muramoyl-L-alanine + D-glutamate + ATP = UDP-N-acetyl-alpha-D-muramoyl-L-alanyl-D-glutamate + ADP + phosphate + H(+) [RHEA:16429]
Member: UDP-N-acetylglucosamine 1-carboxyvinyltransferase (EC 2.5.1.7). Genes: murA (Q765_19165, A0A0A2M083)
  phosphoenolpyruvate + UDP-N-acetyl-alpha-D-glucosamine = UDP-N-acetyl-3-O-(1-carboxyvinyl)-alpha-D-glucosamine + phosphate [RHEA:18681]
Member: UDP-N-acetylmuramate--L-alanine ligase (EC 6.3.2.8). Genes: murC (Q765_10960, A0A0A2M291)
  UDP-N-acetyl-alpha-D-muramate + L-alanine + ATP = UDP-N-acetyl-alpha-D-muramoyl-L-alanine + ADP + phosphate + H(+) [RHEA:23372]
Member: UDP-N-acetylmuramoyl-L-alanyl-D-glutamate--2,6-diaminopimelate ligase (EC 6.3.2.13). Genes: murE (Q765_10930, A0A0A2M4J7)
  UDP-N-acetyl-alpha-D-muramoyl-L-alanyl-D-glutamate + meso-2,6-diaminopimelate + ATP = UDP-N-acetyl-alpha-D-muramoyl-L-alanyl-gamma-D-glutamyl-meso-2,6-diaminopimelate + ADP + phosphate + H(+) [RHEA:23676]
Member: peptidoglycan glycosyltransferase (EC 2.4.99.28). Genes: mtgA (Q765_18995, A0A0A2M0A9)
  [GlcNAc-(1->4)-Mur2Ac(oyl-L-Ala-gamma-D-Glu-L-Lys-D-Ala-D-Ala)](n)-di-trans,octa-cis-undecaprenyl diphosphate + beta-D-GlcNAc-(1->4)-Mur2Ac(oyl-L-Ala-gamma-D-Glu-L-Lys-D-Ala-D-Ala)-di-trans,octa-cis-undecaprenyl diphosphate = [GlcNAc-(1->4)-Mur2Ac(oyl-L-Ala-gamma-D-Glu-L-Lys-D-Ala-D-Ala)](n+1)-di-trans,octa-cis-undecaprenyl diphosphate + di-trans,octa-cis-undecaprenyl diphosphate + H(+) [RHEA:23708]
Member: UDP-N-acetylmuramoyl-tripeptide--D-alanyl-D-alanine ligase (EC 6.3.2.10). Genes: murF (Q765_06775, A0A0A2M3Z0)
  D-alanyl-D-alanine + UDP-N-acetyl-alpha-D-muramoyl-L-alanyl-gamma-D-glutamyl-meso-2,6-diaminopimelate + ATP = UDP-N-acetyl-alpha-D-muramoyl-L-alanyl-gamma-D-glutamyl-meso-2,6-diaminopimeloyl-D-alanyl-D-alanine + ADP + phosphate + H(+) [RHEA:28374]
Member: phospho-N-acetylmuramoyl-pentapeptide-transferase (EC 2.7.8.13). Genes: mraY (Q765_10935, A0A0A2M284)
  UDP-N-acetyl-alpha-D-muramoyl-L-alanyl-gamma-D-glutamyl-meso-2,6-diaminopimeloyl-D-alanyl-D-alanine + di-trans,octa-cis-undecaprenyl phosphate = di-trans,octa-cis-undecaprenyl diphospho-N-acetyl-alpha-D-muramoyl-L-alanyl-D-glutamyl-meso-2,6-diaminopimeloyl-D-alanyl-D-alanine + UMP [RHEA:28386]
Member: undecaprenyldiphospho-muramoylpentapeptide beta-N-acetylglucosaminyltransferase (EC 2.4.1.227). Genes: murG (Q765_10955, A0A0A2M4K2)
  di-trans,octa-cis-undecaprenyl diphospho-N-acetyl-alpha-D-muramoyl-L-alanyl-D-glutamyl-meso-2,6-diaminopimeloyl-D-alanyl-D-alanine + UDP-N-acetyl-alpha-D-glucosamine = di-trans,octa-cis-undecaprenyl diphospho-[N-acetyl-alpha-D-glucosaminyl-(1->4)]-N-acetyl-alpha-D-muramoyl-L-alanyl-D-glutamyl-meso-2,6-diaminopimeloyl-D-alanyl-D-alanine + UDP + H(+) [RHEA:31227]
Other members. Genes: Q765_15280 (A0A0A2LYW4), Q765_09450 (A0A0A2M5V9)

Pathway: peptidoglycan biosynthesis (cell wall biogenesis) in Flavobacterium rivuli WB 3.3-2 = DSM 21788.
